Organism: Motilibacter rhizosphaerae. Proteins placed by automatic annotation (unreviewed entries).

Sub-pathway: (R)-pantoate from 3-methyl-2-oxobutanoate
Step 1 of 2: 3-methyl-2-oxobutanoate hydroxymethyltransferase (EC 2.1.2.11). Genes: panB (EV189_1395, A0A4Q7NRD5)
  (6R)-5,10-methylene-5,6,7,8-tetrahydrofolate + 3-methyl-2-oxobutanoate + H2O = 2-dehydropantoate + (6S)-5,6,7,8-tetrahydrofolate [RHEA:11824]

Sub-pathway: (R)-pantothenate from (R)-pantoate and beta-alanine
Step 1 of 1: pantoate--beta-alanine ligase (AMP-forming) (EC 6.3.2.1). Genes: panC (EV189_3806, A0A4Q7NAR5)
  (R)-pantoate + beta-alanine + ATP = (R)-pantothenate + AMP + diphosphate + H(+) [RHEA:10912]

Pathway: (R)-pantothenate biosynthesis (cofactor biosynthesis) in Motilibacter rhizosphaerae.
